A KEGG organism pathway
Organism: Eublepharis macularius (Leopard gecko) (Eukaryotes > Animals > Reptiles > Squamata)
The steps and any description are KEGG's general ones. This genome's genes are matched to them by orthology.

Interactions and regulation (reference wiring, genes placed by orthology):
  Key: -> activation, -| inhibition, => induced expression, =| repressed expression, --- binding, -+- dissociation, ..> indirect effect, -/- lost interaction, ... state change.
  JAG1 => CCND1
  APLNR/129340960 [APLNR] --- GNAI2 group (GNAI2, GNAI3, GNAI1, GNB1, GNB2, GNB3, GNB4, GNB5, GNG2, GNG3, GNG4, GNG7, GNG8, GNG10, GNG12, GNG13, GNGT2, 129336908 [GNG5], 129327585 [GNG7], 129337807 [GNG11]); GNB1 group (GNB1, GNB2, GNB3, GNB4, GNB5, GNG2, GNG3, GNG4, GNG7, GNG8, GNG10, GNG12, GNG13, GNGT2, 129334311 [GNAQ], 129336908 [GNG5], 129327585 [GNG7], 129337807 [GNG11]); GNA13 group (GNA13, GNB1, GNB2, GNB3, GNB4, GNB5, GNG2, GNG3, GNG4, GNG7, GNG8, GNG10, GNG12, GNG13, GNGT2, 129336908 [GNG5], 129327585 [GNG7], 129337807 [GNG11])
  APLNR/129340960 [APLNR] => PIK3C3/PIK3R4 (indirect effect)
  GNAI2 group -> PIK3CG/PIK3R6/PIK3R5; PRKCE
  GNAI2 group -| ADCY1 group (ADCY1, ADCY2, ADCY3, ADCY4, ADCY5, ADCY6, ADCY7, ADCY8, ADCY9, 129323604 [ADCY10], 129330308 [ADCY10])
  PRKCE -> HRAS group (HRAS, KRAS, NRAS, RRAS2, RRAS, MRAS, 129338629 [KRAS]); SLC9A1; MYLK2 group (MYLK2, MYLK4, MYLK3, 129325276 [MYLK])
  MYLK2 group -> MYL2 group (MYL2, MYL3, 129338589 [MYL4], 129339070 [MYL4], 129339093 [MYL4]) (phosphorylation)
  HRAS group -> RAF1
  RAF1 -> MAP2K1/MAP2K2 (phosphorylation)
  MAP2K1/MAP2K2 -> MAPK3/MAPK1 (phosphorylation)
  MAPK3/MAPK1 -> RPS6KB2/RPS6KB1 (phosphorylation)
  MAPK3/MAPK1 -> SLC9A1
  RPS6KB2/RPS6KB1 -> RPS6
  ADCY1 group -> 3',5'-Cyclic AMP
  3',5'-Cyclic AMP -> PRKACB/129327293 [PKA]
  PRKACB/129327293 [PKA] -> LIPE (phosphorylation)
  PIK3CG/PIK3R6/PIK3R5 ..> AKT1/AKT3/AKT2 (phosphorylation)
  AKT1/AKT3/AKT2 -> NOS1/NOS2/NOS3; MAPK3/MAPK1; PDE3B (phosphorylation)
  AKT1/AKT3/AKT2 -> MTOR (indirect effect)
  NOS1/NOS2/NOS3 -> Nitric oxide
  MTOR -> RPS6KB2/RPS6KB1 (phosphorylation)
  MAPK3/MAPK1 -> RPS6KB2/RPS6KB1
  MAPK3/MAPK1 => EGR1; JAG1
  EGR1 => SPP1
  PDE3B -| 3',5'-Cyclic AMP
  GNB1 group -> PRKAA2 group (PRKAA2, PRKAA1, PRKAB1, PRKAG3, PRKAG1, PRKAG2, 129330974 [PRKAB]); HRAS group; PLCB2 group (PLCB2, PLCB1, PLCB4, PLCB3)
  PLCB2 group -> D-myo-Inositol 1,4,5-trisphosphate; Diacylglycerol
  Diacylglycerol -> PRKCE
  D-myo-Inositol 1,4,5-trisphosphate -> ITPR1/ITPR2/ITPR3; RYR1/RYR2/RYR3
  RYR1/RYR2/RYR3 -> Calcium cation
  Calcium cation -> CALM1 group (CALM1, CALM2, CALM3, CALML6, CALML4, 129334948 [CALM], 129335564 [CALM], 129335565 [CALM], 129338701 [CALM])
  CALM1 group -> MYLK2 group; NOS1/NOS2/NOS3
  PRKAA2 group => PLIN1
  PRKAA2 group => PPARGC1A; KLF2 (indirect effect)
  PRKAA2 group =| SPHK1/SPHK2 (indirect effect)
  PPARGC1A => NRF1; TFAM
  KLF2 => NOS1/NOS2/NOS3
  SPHK1/SPHK2 -> Sphingosine 1-phosphate
  PIK3C3/PIK3R4 --- BECN1
  BECN1 -> MAP1LC3A group (MAP1LC3A, MAP1LC3C, MAP1LC3B, 129331708 [MAP1LC], 129346441 [MAP1LC])
  GNA13 group -> CAMK4/129330726 [CAMK4] (indirect effect)
  CAMK4/129330726 [CAMK4] -| HDAC4/HDAC5 (phosphorylation)
  HDAC4/HDAC5 =| MEF2A group (MEF2A, MEF2B, MEF2C, MEF2D)
  MEF2A group => KLF2
  TGFBR1 -> SMAD2/SMAD3
  SMAD2/SMAD3 --- SMAD4/129341987 [SMAD4]
  the complex of SMAD4/129341987 [SMAD4] + SMAD2/SMAD3 => SPHK1/SPHK2; ACTA2; CCN2/129343189 [CTGF]
  the complex of SMAD4/129341987 [SMAD4] + SMAD2/SMAD3 =| 129344298 [CDH1]
  AGTR1 -> SERPINE1
  SERPINE1 -| PLAT
  PLAT -| Fibrin

Genes:
  129325276: myosin light chain kinase, smooth muscle-like [K00907; EC 2.7.11.18]
  MYLK2 (129330194): myosin light chain kinase 2, skeletal/cardiac muscle [K00907; EC 2.7.11.18]
  MYLK4 (129333485): myosin light chain kinase family member 4 isoform X1 [K00907; EC 2.7.11.18]
  MYLK3 (129344201): myosin light chain kinase 3 isoform X1 [K00907; EC 2.7.11.18]
  PIK3C3 (129335074): phosphatidylinositol 3-kinase catalytic subunit type 3 [K00914; EC 2.7.1.137]
  PLAT (129342545): tissue-type plasminogen activator [K01343; EC 3.4.21.68]
  CALM1 (129324040): calmodulin-1 [K02183]
  CALM2 (129332838): calmodulin-2 [K02183]
  129334948: calmodulin-A-like [K02183]
  129335564: uncharacterized protein LOC129335564 [K02183]
  129335565: calmodulin, flagellar-like [K02183]
  129338701: calmodulin-1 [K02183]
  CALM3 (129342822): calmodulin-3 isoform X1 [K02183]
  CALML6 (129344686): calmodulin-like protein 6 [K02183]
  CALML4 (129345633): calmodulin-like protein 4 [K02183]
  HRAS (129324311): GTPase HRas [K02833]
  RPS6 (129334423): 40S ribosomal protein S6 [K02991]
  SERPINE1 (129340303): plasminogen activator inhibitor 1 [K03982]
  AGTR1 (129331711): type-1 angiotensin II receptor [K04166]
  APLNR (129324557): apelin receptor [K04174]
  129340960: apelin receptor [K04174]
  129327293: cAMP-dependent protein kinase catalytic subunit alpha [K04345; EC 2.7.11.11]
  PRKACB (129329909): cAMP-dependent protein kinase catalytic subunit beta isoform X1 [K04345; EC 2.7.11.11]
  GNG12 (129329863): guanine nucleotide-binding protein G(I)/G(S)/G(O) subunit gamma-12 [K04347]
  RAF1 (129328096): RAF proto-oncogene serine/threonine-protein kinase isoform X1 [K04366; EC 2.7.11.1]
  MAP2K1 (129345582): dual specificity mitogen-activated protein kinase kinase 1 [K04368; EC 2.7.12.2]
  MAP2K2 (129330130): dual specificity mitogen-activated protein kinase kinase 2 [K04369; EC 2.7.12.2]
  MAPK3 (129338355): mitogen-activated protein kinase 3 [K04371; EC 2.7.11.24]
  MAPK1 (129341079): mitogen-activated protein kinase 1 [K04371; EC 2.7.11.24]
  MEF2C (129334332): MADS-box transcription enhancer factor 2C [K04454]
  AKT1 (129323978): RAC-alpha serine/threonine-protein kinase [K04456; EC 2.7.11.1]
  AKT3 (129329530): RAC-gamma serine/threonine-protein kinase [K04456; EC 2.7.11.1]
  AKT2 (129342846): RAC-beta serine/threonine-protein kinase [K04456; EC 2.7.11.1]
  SMAD2 (129334390): mothers against decapentaplegic homolog 2 [K04500]
  SMAD4 (129334460): mothers against decapentaplegic homolog 4 isoform X1 [K04501]
  129341987: mothers against decapentaplegic homolog 4-like [K04501]
  CCND1 (129324627): G1/S-specific cyclin-D1 isoform X1 [K04503]
  GNB1 (129344494): guanine nucleotide-binding protein G(I)/G(S)/G(T) subunit beta-1 isoform X1 [K04536]
  GNB2 (129340401): guanine nucleotide-binding protein G(I)/G(S)/G(T) subunit beta-2 [K04537]
  GNB4 (129331752): guanine nucleotide-binding protein subunit beta-4 [K04538]
  GNB5 (129345717): guanine nucleotide-binding protein subunit beta-5 isoform X1 [K04539]
  GNG3 (129335763): guanine nucleotide-binding protein G(I)/G(S)/G(O) subunit gamma-3 [K04540]
  GNG4 (129331568): guanine nucleotide-binding protein G(I)/G(S)/G(O) subunit gamma-4 [K04541]
  129336908: LOW QUALITY PROTEIN: guanine nucleotide-binding protein G(I)/G(S)/G(O) subunit gamma-5-like [K04542]
  129327585: guanine nucleotide-binding protein G(I)/G(S)/G(O) subunit gamma-7-like [K04543]
  GNG7 (129329781): guanine nucleotide-binding protein G(I)/G(S)/G(O) subunit gamma-7 [K04543]
  GNG8 (129343473): guanine nucleotide-binding protein G(I)/G(S)/G(O) subunit gamma-8 [K04544]
  GNG10 (129334842): guanine nucleotide-binding protein G(I)/G(S)/G(O) subunit gamma-10 [K04545]
  129337807: guanine nucleotide-binding protein G(I)/G(S)/G(O) subunit gamma-11 [K04546]
  GNG13 (129340576): guanine nucleotide-binding protein G(I)/G(S)/G(O) subunit gamma-13 [K04547]
  GNGT2 (129340483): guanine nucleotide-binding protein G(I)/G(S)/G(O) subunit gamma-T2 [K04549]
  GNAI2 (129327409): guanine nucleotide-binding protein G(i) subunit alpha-2 isoform X1 [K04630]
  GNAI3 (129329743): guanine nucleotide-binding protein G(i) subunit alpha-3 [K04630]
  GNAI1 (129335516): guanine nucleotide-binding protein G(i) subunit alpha-1 [K04630]
  129334311: guanine nucleotide-binding protein G(q) subunit alpha [K04634]
  GNA13 (129327370): guanine nucleotide-binding protein subunit alpha-13 [K04639]
  TGFBR1 (129337539): TGF-beta receptor type-1 [K04674; EC 2.7.11.30]
  RPS6KB2 (129323741): ribosomal protein S6 kinase beta-2 [K04688; EC 2.7.11.1]
  RPS6KB1 (129344466): ribosomal protein S6 kinase beta-1 isoform X1 [K04688; EC 2.7.11.1]
  SPHK1 (129328650): sphingosine kinase 1 [K04718; EC 2.7.1.91]
  SPHK2 (129340296): sphingosine kinase 2 [K04718; EC 2.7.1.91]
  ITPR1 (129327369): inositol 1,4,5-triphosphate receptor type 1 [K04958]
  ITPR2 (129335399): inositol 1,4,5-triphosphate receptor type 2 [K04959]
  ITPR3 (129330751): inositol 1,4,5-triphosphate receptor type 3 [K04960]
  RYR1 (129343056): ryanodine receptor 1 isoform X1 [K04961]
  RYR2 (129326862): ryanodine receptor 2 [K04962]
  RYR3 (129323384): ryanodine receptor 3 [K04963]
  129344298: B-cadherin-like [K05689]
  SLC9A1 (129343116): solute carrier family 9 (sodium/hydrogen exchanger), member 1 [K05742]
  SLC8A3 (129325079): solute carrier family 8 (sodium/calcium exchanger) [K05849]
  SLC8A1 (129333334): solute carrier family 8 (sodium/calcium exchanger) [K05849]
  129338753: solute carrier family 8 (sodium/calcium exchanger) [K05849]
  SLC8A2 (129343666): solute carrier family 8 (sodium/calcium exchanger) [K05849]
  PLCB2 (129324816): 1-phosphatidylinositol 4,5-bisphosphate phosphodiesterase beta-2 isoform X1 [K05858; EC 3.1.4.11]
  PLCB1 (129326725): 1-phosphatidylinositol 4,5-bisphosphate phosphodiesterase beta-1 [K05858; EC 3.1.4.11]
  PLCB4 (129327269): 1-phosphatidylinositol 4,5-bisphosphate phosphodiesterase beta-4 [K05858; EC 3.1.4.11]
  PLCB3 (129338761): 1-phosphatidylinositol 4,5-bisphosphate phosphodiesterase beta-3 [K05858; EC 3.1.4.11]
  129330726: calcium/calmodulin-dependent protein kinase type IV-like [K05869; EC 2.7.11.17]
  CAMK4 (129334184): calcium/calmodulin-dependent protein kinase type IV [K05869; EC 2.7.11.17]
  JAG1 (129327067): protein jagged-1 isoform X1 [K06052]
  SPP1 (129337155): secreted phosphoprotein 1 [K06250]
  CCN2 (129333392): CCN family member 2 [K06827]
  129343189: CCN family member 2-like [K06827]
  LIPE (129343552): hormone-sensitive lipase isoform X1 [K07188; EC 3.1.1.79]
  PRKAA2 (129331417): 5'-AMP-activated protein kinase catalytic subunit alpha-2 isoform X1 [K07198; EC 2.7.11.31]
  PRKAA1 (129334389): 5'-AMP-activated protein kinase catalytic subunit alpha-1 [K07198; EC 2.7.11.31]
  129330974: 5'-AMP-activated protein kinase, regulatory beta subunit [K07199]
  PRKAB1 (129341507): 5'-AMP-activated protein kinase subunit beta-1 [K07199]
  PRKAG3 (129323970): 5'-AMP-activated protein kinase subunit gamma-3 [K07200]
  PRKAG1 (129328087): 5'-AMP-activated protein kinase subunit gamma-1 isoform X1 [K07200]
  PRKAG2 (129337557): 5'-AMP-activated protein kinase subunit gamma-2 isoform X1 [K07200]
  PPARGC1A (129343672): peroxisome proliferator-activated receptor gamma coactivator 1-alpha [K07202]
  MTOR (129344458): serine/threonine-protein kinase mTOR isoform X1 [K07203; EC 2.7.11.1]
  GNB3 (129345373): guanine nucleotide-binding protein G(I)/G(S)/G(T) subunit beta-3 isoform X1 [K07825]
  GNG2 (129324263): guanine nucleotide-binding protein G(I)/G(S)/G(O) subunit gamma-2 [K07826]
  KRAS (129336091): GTPase KRas isoform X1 [K07827]
  129338629: GTPase HRas-like [K07827]
  NRAS (129330049): GTPase NRas [K07828]
  RRAS2 (129325103): ras-related protein R-Ras2 isoform X1 [K07830]
  RRAS (129338962): ras-related protein R-Ras [K07830]
  MRAS (129324250): ras-related protein M-Ras [K07831]
  ADCY1 (129337825): adenylate cyclase type 1 [K08041; EC 4.6.1.1]
  ADCY2 (129333200): adenylate cyclase type 2 [K08042; EC 4.6.1.1]
  ADCY3 (129335670): adenylate cyclase type 3 [K08043; EC 4.6.1.1]
  ADCY4 (129340558): adenylate cyclase type 4 [K08044; EC 4.6.1.1]
  ADCY5 (129325033): adenylate cyclase type 5 isoform X1 [K08045; EC 4.6.1.1]
  ADCY6 (129327435): adenylate cyclase type 6 [K08046; EC 4.6.1.1]
  ADCY7 (129344146): adenylate cyclase type 7 isoform X1 [K08047; EC 4.6.1.1]
  ADCY8 (129333839): adenylate cyclase type 8 [K08048; EC 4.6.1.1]
  ADCY9 (129338722): adenylate cyclase type 9 [K08049; EC 4.6.1.1]
  PIK3R4 (129337254): phosphoinositide 3-kinase regulatory subunit 4 [K08333; EC 2.7.11.1]
  BECN1 (129338702): beclin-1 isoform X1 [K08334]
  PLIN1 (129345596): perilipin-1 [K08768]
  EGR1 (129329331): early growth response protein 1 [K09203]
  MEF2A (129345285): MADS-box transcription enhancer factor 2A [K09260]
  MEF2B (129329937): MADS-box transcription enhancer factor 2B [K09261]
  MEF2D (129340860): myocyte-specific enhancer factor 2D isoform X1 [K09262]
  MYL2 (129341209): myosin regulatory light chain 2, ventricular/cardiac muscle isoform [K10351]
  MAP1LC3A (129330928): microtubule-associated proteins 1A\/1B light chain 3A [K10435]
  129331708: microtubule-associated proteins 1A\/1B light chain 3C-like [K10435]
  MAP1LC3C (129333310): microtubule-associated proteins 1A\/1B light chain 3C [K10435]
  MAP1LC3B (129343815): microtubule-associated proteins 1A\/1B light chain 3B [K10435]
  129346441: microtubule-associated proteins 1A\/1B light chain 3C-like [K10435]
  129323604: adenylate cyclase type 10-like [K11265; EC 4.6.1.1]
  129330308: adenylate cyclase type 10-like [K11265; EC 4.6.1.1]
  HDAC4 (129323662): histone deacetylase 4 [K11406; EC 3.5.1.98]
  HDAC5 (129338389): histone deacetylase 5 isoform X1 [K11406; EC 3.5.1.98]
  TFAM (129332196): transcription factor A, mitochondrial [K11830]
  NRF1 (129335847): nuclear respiratory factor 1 [K11831]
  ACTA2 (129332369): actin, aortic smooth muscle [K12313]
  MYL3 (129337571): myosin light chain 3 [K12749]
  129338589: myosin light chain 4 [K12750]
  129339070: myosin light chain 4-like [K12750]
  129339093: myosin light chain 4-like [K12750]
  NOS1 (129341149): nitric oxide synthase, brain [K13240; EC 1.14.13.39]
  NOS2 (129344471): nitric oxide synthase, inducible [K13241; EC 1.14.13.39]
  NOS3 (129337473): nitric oxide synthase, endothelial isoform X1 [K13242; EC 1.14.13.39]
  PDE3B (129324274): cGMP-inhibited 3',5'-cyclic phosphodiesterase 3B isoform X1 [K13296; EC 3.1.4.17]
  KLF2 (129331287): Krueppel-like factor 2 [K17845]
  PRKCE (129332684): protein kinase C epsilon type [K18050; EC 2.7.11.13]
  PIK3CG (129335406): phosphatidylinositol 4,5-bisphosphate 3-kinase catalytic subunit gamma isoform isoform X1 [K21289; EC 2.7.1.153]
  PIK3R6 (129328616): phosphoinositide 3-kinase regulatory subunit 6 isoform X1 [K21290]
  PIK3R5 (129329316): phosphoinositide 3-kinase regulatory subunit 5 [K21290]
  SMAD3 (129345284): mothers against decapentaplegic homolog 3 [K23605]

The pathway described above: Apelin signaling pathway - Eublepharis macularius (Leopard gecko)
KEGG pathway emc04371
Class: Environmental Information Processing > Signal transduction
